A KEGG organism pathway
Organism: Streptomyces marincola (Prokaryotes > Bacteria > Actinomycetota > Streptomyces)
The steps and any description are KEGG's general ones. This genome's genes are matched to them by orthology.

Reactions:
  1-Hydroxymethylnaphthalene => 1-Naphthaldehyde. 1-Hydroxymethylnaphthalene + NAD+ <=> 1-Naphthaldehyde + NADH + H+ (R06917, EC 1.1.1.1). Catalysed by alcohol dehydrogenase, propanol-preferring: CAG99_05125.
  (2-Naphthyl)methanol => 2-Naphthaldehyde. (2-Naphthyl)methanol + NAD+ <=> 2-Naphthaldehyde + NADH + H+ (R06927, EC 1.1.1.1). Catalysed by alcohol dehydrogenase, propanol-preferring: CAG99_05125.

Compounds on the reference map, across all species:
Catechol; Succinyl-CoA; 2,5-Dihydroxybenzoate; Salicylate; Naphthalene; (2-Naphthyl)methanol; 2,3-Dihydroxytoluene; Naphthalene-1,2-diol; 1-Hydroxy-2-naphthoate; cis-1,2-Dihydronaphthalene-1,2-diol; Salicylaldehyde; trans-o-Hydroxybenzylidenepyruvate; 2-Hydroxychromene-2-carboxylate; 4-Methylcatechol; 1-Methylnaphthalene; cis-1,2-Dihydroxy-1,2-dihydro-8-methylnaphthalene; 1,2-Dihydroxy-8-methylnaphthalene; 2-Hydroxy-8-methylchromene-2-carboxylate; 2-Hydroxy-3-methylbenzalpyruvate; 3-Methylsalicylaldehyde; 3-Methylsalicylate; 1-Hydroxymethylnaphthalene; 1-Naphthaldehyde; 1-Naphthoic acid; cis-1,2-Dihydroxy-1,2-dihydro-8-carboxynaphthalene; 1,2-Dihydroxy-8-carboxynaphthalene; 2-Carboxy-2-hydroxy-8-carboxychromene; 2-Hydroxy-3-carboxybenzalpyruvate; 3-Formylsalicylic acid; 2-Hydroxyisophthalic acid; 2-Methylnaphthalene; 2-Naphthaldehyde; 4-Formylsalicylic acid; 2-Naphthoic acid; cis-1,2-Dihydroxy-1,2-dihydro-7-methylnaphthalene; 4-Methylsalicylate; cis-1,2-Dihydroxy-1,2-dihydro-7-hydroxymethylnaphthalene; 1,2-Dihydroxy-7-hydroxymethylnaphthalene; 2-Hydroxy-7-hydroxymethylchromene-2-carboxylate; 2-Hydroxy-4-hydroxymethylbenzalpyruvate; 4-Hydroxymethylsalicylaldehyde; 4-Hydroxymethylsalicylate; 4-Hydroxymethylcatechol; 5,6,7,8-Tetrahydro-2-naphthoic acid; cis-2-Carboxycyclohexyl-acetic acid; Decahydro-2-naphthoic acid; Tetralin; 2-Naphtylmethylsuccinic acid; Naphthyl-2-methyl-succinyl-CoA; Naphthyl-2-methylene-succinyl-CoA; Naphthyl-2-hydroxymethyl-succinyl CoA; Naphthyl-2-oxomethyl-succinyl-CoA; 2-Naphthoyl-CoA; 1,6-Naphthalenedisulfonic acid; 2,6-Naphthalenedisulfonic acid; 1,2-Dihydroxynaphthalene-6-sulfonate; (Z)-4-(2-Hydroxy-5-sulfonatophenyl)-2-oxo-3-butenoate; 5-Sulfosalicylate; 1-Naphthalenesulfonic acid; 2-Naphthalenesulfonic acid

This pathway is Naphthalene degradation - Streptomyces marincola.
KEGG pathway smao00626
Class: Metabolism > Xenobiotics biodegradation and metabolism

Related pathways:
  Tyrosine metabolism; Benzoate degradation
